One subsystem of 1907662.33 (emmamglass/ProbioticsAndWomensHealth), a genome-scale metabolic model of Raoultibacter timonensis: 17 reactions and 27 genes.
The model file names no subsystems; reactions are grouped by the subsystem or pathway that their identifiers have in BiGG, VMH, KEGG or MetaCyc, so a group may be only a fragment of its pathway.
The model names genes by KEGG entries, such as ele:Elen_0294. These are probably homologs, not this organism's own genes.

1. Homoserine O-Succinyltransferase, EC 2.3.1.46
   Succinyl-CoA + L-Homoserine -> O-Succinyl-L-homoserine + CoA  (cytosol)
   Genes: ele:Elen_0294 or mev:Metev_1354

2. Acetyl-CoA:L-homoserine O-acetyltransferase, EC 2.3.1.31
   Acetyl-CoA + L-Homoserine -> CoA + O-Acetyl-L-homoserine  (cytosol)
   Genes: ele:Elen_0294 or mev:Metev_1354

3. O-Acetyl-L-Homoserine:Hydrogen Sulfide S-(3-Amino-3-Carboxypropyl)Transferase, EC 2.5.1.49, 4.2.99.10
   H2S + O-Acetyl-L-homoserine -> Acetate + Homocysteine  (cytosol)
   Genes: ols:Olsu_1712 or aeq:AEQU_1955 or ele:Elen_0295

4. ADENOSYLHOMOCYSTEINASE-RXN, EC 3.3.1.1
   S-Adenosyl-homocysteine + H2O <-> Homocysteine + Adenosine  (cytosol)
   Genes: ele:Elen_1209

5. 5-Methyltetrahydrofolate:L-homocysteine S-methyltransferase, EC 2.1.1.13
   5-Methyltetrahydrofolate + Homocysteine <-> L-Methionine + Tetrahydrofolate  (cytosol)
   Genes: cagg:HYG79_03480 or eyy:EGYY_28030 or shi:Shel_23490 or eel:EUBELI_01383

6. Methionine Adenosyltransferase, EC 2.5.1.6
   H2O + ATP + L-Methionine -> Phosphate + PPi + S-Adenosyl-L-methionine + H+  (cytosol)
   Genes: gpa:GPA_23830

7. DNA (cytosine-5-)-methyltransferase, EC 2.1.1.37
   DNA cytosine + S-Adenosyl-L-methionine <-> DNA 5-methylcytosine + S-Adenosyl-homocysteine + H+  (cytosol)
   Genes: dsw:QR90_05065 or bsn:BSn5_03750 or blau:DQQ01_14690 or eyy:EGYY_29530 or amij:EQM06_00700

8. S-Adenosyl-L-homocysteine homocysteinylribohydrolase, EC 3.2.2.9
   H2O + S-Adenosyl-homocysteine <-> S-Ribosylhomocysteine + Adenine  (cytosol)
   Genes: bpro:PMF13cell1_02571

9. 5'-methylthioadenosine nucleosidase, EC 3.2.2.16, 3.2.2.9
   H2O + 5-Methylthioadenosine <-> 5-Methylthio-D-ribose + Adenine  (cytosol)
   Genes: bpro:PMF13cell1_02571

10. Serine Acetyltransferase, EC 2.3.1.30
   L-Serine + Acetyl-CoA <-> CoA + O-Acetyl-L-serine  (cytosol)
   Genes: caer:CSV91_07280

11. Cysteine Synthase, EC 2.5.1.47, 2.5.1.65
   H2S + O-Acetyl-L-serine -> Acetate + L-Cysteine  (cytosol)
   Genes: ccu:Ccur_02140 or eyy:EGYY_29200 or cbe:Cbei_4356

12. CGT, EC 2.6.1.1, 2.6.1.3
   Mercaptopyruvate + L-Glutamate <-> 2-Oxoglutarate + L-Cysteine  (cytosol)
   Genes: pbs:Plabr_3956 or tna:CTN_1319 or shi:Shel_01850

13. L-Cysteate:2-oxoglutarate aminotransferase, EC 2.6.1.1
   2-Oxoglutarate + L-Cysteate <-> 3-Sulfopyruvate + L-Glutamate  (cytosol)
   Genes: pbs:Plabr_3956 or tna:CTN_1319 or shi:Shel_01850

14. 3-Sulfino-L-Alanine:2-Oxoglutarate Aminotransferase, EC 2.6.1.1
   2-Oxoglutarate + 3-Sulfinoalanine <-> 3-Sulfinopyruvate + L-Glutamate  (cytosol)
   Genes: pbs:Plabr_3956 or tna:CTN_1319 or shi:Shel_01850

15. (R)-2-hydroxyacid:NAD+ oxidoreductase, EC 1.1.1.272, 1.1.1.337
   (2R)-3-Sulfolactate + NAD <-> NADH + H+ + 3-Sulfopyruvate  (cytosol)
   Genes: ele:Elen_1140

16. 5-Methylthio-5-deoxy-D-ribose-1-phosphate ketol-isomerase, EC 5.3.1.23
   methylthioribose-1-phosphate <-> methylthioribulose-1-phosphate  (cytosol)
   Genes: ele:Elen_1400

17. L-Serine hydro-lyase (deaminating), EC 4.3.1.17
   L-Serine <-> Dehydroalanine + H2O  (cytosol)
   Genes: ele:Elen_0952

Subsystem: Cysteine and methionine metabolism